# Cytoskeleton organisation > plastid movement > WEB1-PMI2 actin filament reorganisation complex > component PMI2

Organism: Brassica oleracea
Source: MapMan bin assignment (PLAZA 5.0)

Genes assigned to this bin (1):
- BolC6t39105H

Identifier: 20.5.7.2
Parent bin: Cytoskeleton organisation > plastid movement > WEB1-PMI2 actin filament reorganisation complex
